Organism: Delphinapterus leucas. Proteins placed by automatic annotation (unreviewed entries).

Member: cholesterol 7alpha-monooxygenase (EC 1.14.14.23). Genes: LOC111165853 (A0A2Y9LUY6)
  cholesterol + reduced [NADPH--hemoprotein reductase] + O2 = 7alpha-hydroxycholesterol + oxidized [NADPH--hemoprotein reductase] + H2O + H(+) [RHEA:21812]

Pathway: bile acid biosynthesis (lipid metabolism) in Delphinapterus leucas.
